# Ribosome - Horticoccus luteus
KEGG pathway ole03010
Organism: Horticoccus luteus (Prokaryotes > Bacteria > Verrucomicrobiota > Horticoccus)
Derived from the reference map by orthology, which does not show that the pathway is active here.
Class: Genetic Information Processing > Translation

Genes:
- rpsA (K0B96_05545): 30S ribosomal protein S1 [K02945]
- rpsB (K0B96_05555): 30S ribosomal protein S2 [K02967]
- rpsC (K0B96_03720): 30S ribosomal protein S3 [K02982]
- rpsD (K0B96_03810): 30S ribosomal protein S4 [K02986]
- rpsE (K0B96_03775): 30S ribosomal protein S5 [K02988]
- K0B96_13755: 30S ribosomal protein S6 [K02990]
- rpsG (K0B96_03675): 30S ribosomal protein S7 [K02992]
- rpsH (K0B96_03760): 30S ribosomal protein S8 [K02994]
- rpsI (K0B96_01545): 30S ribosomal protein S9 [K02996]
- rpsJ (K0B96_03685): 30S ribosomal protein S10 [K02946]
- rpsK (K0B96_03805): 30S ribosomal protein S11 [K02948]
- rpsL (K0B96_03670): 30S ribosomal protein S12 [K02950]
- rpsM (K0B96_03800): 30S ribosomal protein S13 [K02952]
- rpsN (K0B96_03755): 30S ribosomal protein S14 [K02954]
- rpsO (K0B96_10990): 30S ribosomal protein S15 [K02956]
- rpsP (K0B96_05985): 30S ribosomal protein S16 [K02959]
- rpsQ (K0B96_03735): 30S ribosomal protein S17 [K02961]
- rpsR (K0B96_14910): 30S ribosomal protein S18 [K02963]
- rpsS (K0B96_03710): 30S ribosomal protein S19 [K02965]
- rpsT (K0B96_02775): 30S ribosomal protein S20 [K02968]
- rpsU (K0B96_11335): 30S ribosomal protein S21 [K02970]
- rplA (K0B96_03645): 50S ribosomal protein L1 [K02863]
- rplB (K0B96_03705): 50S ribosomal protein L2 [K02886]
- rplC (K0B96_03690): 50S ribosomal protein L3 [K02906]
- rplD (K0B96_03695): 50S ribosomal protein L4 [K02926]
- rplE (K0B96_03750): 50S ribosomal protein L5 [K02931]
- rplF (K0B96_03765): 50S ribosomal protein L6 [K02933]
- rplL (K0B96_03655): 50S ribosomal protein L7/L12 [K02935]
- rplI (K0B96_13745): 50S ribosomal protein L9 [K02939]
- rplJ (K0B96_03650): 50S ribosomal protein L10 [K02864]
- rplK (K0B96_03640): 50S ribosomal protein L11 [K02867]
- rplM (K0B96_01540): 50S ribosomal protein L13 [K02871]
- rplN (K0B96_03740): 50S ribosomal protein L14 [K02874]
- rplO (K0B96_03780): 50S ribosomal protein L15 [K02876]
- rplP (K0B96_03725): 50S ribosomal protein L16 [K02878]
- rplQ (K0B96_03820): 50S ribosomal protein L17 [K02879]
- rplR (K0B96_03770): 50S ribosomal protein L18 [K02881]
- rplS (K0B96_05995): 50S ribosomal protein L19 [K02884]
- rplT (K0B96_14555): 50S ribosomal protein L20 [K02887]
- rplU (K0B96_05770): 50S ribosomal protein L21 [K02888]
- rplV (K0B96_03715): 50S ribosomal protein L22 [K02890]
- rplW (K0B96_03700): 50S ribosomal protein L23 [K02892]
- rplX (K0B96_03745): 50S ribosomal protein L24 [K02895]
- K0B96_13765: 50S ribosomal protein L25 [K02897]
- rpmA (K0B96_05765): 50S ribosomal protein L27 [K02899]
- rpmB (K0B96_04130): 50S ribosomal protein L28 [K02902]
- rpmC (K0B96_03730): 50S ribosomal protein L29 [K02904]
- K0B96_10195: type B 50S ribosomal protein L31 [K02909]
- rpmF (K0B96_06070): 50S ribosomal protein L32 [K02911]
- rpmG (K0B96_09080): 50S ribosomal protein L33 [K02913]
- rpmH (K0B96_01075): 50S ribosomal protein L34 [K02914]
- rpmI (K0B96_14560): 50S ribosomal protein L35 [K02916]
- ykgO (K0B96_10200): type B 50S ribosomal protein L36 [K02919]
- K0B96_02170: 23S ribosomal RNA [K01980]
